IMP biosynthesis via salvage pathway in Rhodotorula taiwanensis

Class: Purine metabolism. Proteins placed by automatic annotation (unreviewed entries).

Other members. Genes: BMF94_5188 (A0A2S5B4X8)
